# Carotenoid biosynthesis - Staphylococcus ureilyticus
KEGG pathway sury00906
Organism: Staphylococcus ureilyticus (Prokaryotes > Bacteria > Bacilli > Staphylococcus)
The steps and any description are KEGG's general ones. This genome's genes are matched to them by orthology.
Class: Metabolism > Metabolism of terpenoids and polyketides

Staphyloxanthin biosynthesis, bacteria, farnesyl-PP => staphyloxanthin (module M01038, complete in this genome)
Step 1: trans,trans-Farnesyl diphosphate => Presqualene diphosphate. 2 trans,trans-Farnesyl diphosphate <=> Diphosphate + Presqualene diphosphate (R00702, EC 2.5.1.96). Catalysed by 4,4'-diapophytoene synthase: MUA21_00265.
Step 2: Presqualene diphosphate => 4,4'-Diapophytoene. Presqualene diphosphate <=> 4,4'-Diapophytoene + Diphosphate (R09793, EC 2.5.1.96). Catalysed by 4,4'-diapophytoene synthase: MUA21_00265.
Step 3: 4,4'-Diapophytoene => 4,4'-Diaponeurosporene. 4,4'-Diapophytoene + 3 FAD <=> 4,4'-Diaponeurosporene + 3 FADH2 (R07653, EC 1.3.8.2). Catalysed by 4,4'-diapophytoene desaturase: crtI (MUA21_00270).
Step 4: 4,4'-Diaponeurosporene => 4,4'-Diaponeurosporen-4-al. 4,4'-Diaponeurosporene + 2 Reduced acceptor + 2 Oxygen <=> 4,4'-Diaponeurosporen-4-al + 2 Acceptor + 3 H2O (R09727, EC 1.14.99.44). Catalysed by diapolycopene oxygenase: MUA21_00255.
Step 5: 4,4'-Diaponeurosporen-4-al => 4,4'-Diaponeurosporenic acid. 4,4'-Diaponeurosporen-4-al + Reduced acceptor + Oxygen <=> 4,4'-Diaponeurosporenic acid + Acceptor + H2O (R09728, EC 1.2.99.-). Catalysed by 4,4'-diapolycopenoate synthase / 4,4'-diaponeurosporenal dehydrogenase: MUA21_08330; diapolycopene oxygenase: MUA21_00255.
Step 6: 4,4'-Diaponeurosporenic acid <=> Glucosyl-4,4'-diaponeurosporenoate (R07655, EC 2.4.1.-). Catalysed by 4,4'-diaponeurosporenoate glycosyltransferase: MUA21_00260.
Step 7: Glucosyl-4,4'-diaponeurosporenoate <=> Staphyloxanthin (R07656, EC 2.3.1.-). Catalysed by glycosyl-4,4'-diaponeurosporenoate acyltransferase: MUA21_00250.

Further reactions
4,4'-Diaponeurosporene => 4,4'-Diaponeurosporenic acid. 4,4'-Diaponeurosporene + 3 Reduced acceptor + 3 Oxygen <=> 4,4'-Diaponeurosporenic acid + 3 Acceptor + 4 H2O (R07654). Catalysed by diapolycopene oxygenase: MUA21_00255.
4,4'-Diaponeurosporene => 4,4'-Diapolycopene. 4,4'-Diaponeurosporene + FAD <=> 4,4'-Diapolycopene + FADH2 (R09746, EC 1.3.8.2). Catalysed by 4,4'-diapophytoene desaturase: crtI.
4,4'-Diapolycopene => 4,4'-Diapolycopenedial. 4,4'-Diapolycopene + 4 Reduced acceptor + 4 Oxygen <=> 4,4'-Diapolycopenedial + 4 Acceptor + 6 H2O (R09671, EC 1.14.99.44). Catalysed by diapolycopene oxygenase: MUA21_00255.
4,4'-Diapolycopenedial => 4,4'-Diapolycopene-4,4'-dioate. 4,4'-Diapolycopenedial + 2 H2O + 2 Acceptor <=> 4,4'-Diapolycopene-4,4'-dioate + 2 Reduced acceptor (R11914, EC 1.2.99.10). Catalysed by 4,4'-diapolycopenoate synthase / 4,4'-diaponeurosporenal dehydrogenase: MUA21_08330.

Modules complete in this genome
Staphyloxanthin biosynthesis, bacteria, farnesyl-PP => staphyloxanthin (M01038)
